(R,R)-butane-2,3-diol biosynthesis in Chryseobacterium flavum

Class: Polyol metabolism. Proteins placed by automatic annotation (unreviewed entries).

Sub-pathway: (R,R)-butane-2,3-diol from pyruvate
Step 2 of 3: acetolactate decarboxylase (EC 4.1.1.5). Genes: budA (DRF59_00775, A0A3D9CV93)
  (2S)-2-acetolactate + H(+) = (R)-acetoin + CO2 [RHEA:21580]
